A KEGG organism pathway
Organism: Bifidobacterium lemurum (Prokaryotes > Bacteria > Actinomycetota > Bifidobacterium)
Derived from the reference map by orthology, which does not show that the pathway is active here.

Reactions:
- sn-Glycero-3-phosphocholine => sn-Glycerol 3-phosphate + Choline. sn-Glycero-3-phosphocholine + H2O <=> Choline + sn-Glycerol 3-phosphate (R01030, EC 3.1.4.46). Catalysed by glycerophosphoryl diester phosphodiesterase: BL8807_09895.
- sn-Glycerol 3-phosphate <=> Glycerone phosphate. sn-Glycerol 3-phosphate + NAD+ <=> Glycerone phosphate + NADH + H+ (R00842, EC 1.1.1.94). Catalysed by glycerol-3-phosphate dehydrogenase (NAD(P)+): BL8807_05850.
- 1-Acyl-sn-glycerol 3-phosphate => Phosphatidate. Phosphatidate + CoA <=> 1-Acyl-sn-glycerol 3-phosphate + Acyl-CoA (R02241, EC 2.3.1.51). Catalysed by 1-acyl-sn-glycerol-3-phosphate acyltransferase: BL8807_11425.
- sn-Glycerol 3-phosphate <=> Glycerone phosphate. sn-Glycerol 3-phosphate + NADP+ <=> Glycerone phosphate + NADPH + H+ (R00844, EC 1.1.1.94). Catalysed by glycerol-3-phosphate dehydrogenase (NAD(P)+): BL8807_05850.
- sn-Glycero-3-phosphoethanolamine => Ethanolamine + sn-Glycerol 3-phosphate. sn-Glycero-3-phosphoethanolamine + H2O <=> Ethanolamine + sn-Glycerol 3-phosphate (R01470, EC 3.1.4.46). Catalysed by glycerophosphoryl diester phosphodiesterase: BL8807_09895.
- CDP-diacylglycerol => Phosphatidylglycerophosphate. CDP-diacylglycerol + sn-Glycerol 3-phosphate <=> CMP + Phosphatidylglycerophosphate (R01801, EC 2.7.8.5). Catalysed by CDP-diacylglycerol---glycerol-3-phosphate 3-phosphatidyltransferase: pgsA (BL8807_11600).
- CDP-diacylglycerol + Phosphatidylglycerol => Cardiolipin. Phosphatidylglycerol + CDP-diacylglycerol <=> Cardiolipin + CMP (R02030, EC 2.7.8.41). Catalysed by cardiolipin synthase (CMP-forming): BL8807_09475.

Other genes on the map:
- BL8807_04430: alpha/beta fold hydrolase [K01048; EC 3.1.1.5]

This pathway is Glycerophospholipid metabolism - Bifidobacterium lemurum.
KEGG pathway blem00564
Class: Metabolism > Lipid metabolism
